Hyaluronan biosynthesis in Neogobius melanostomus

Class: Glycan biosynthesis. Proteins placed by automatic annotation (unreviewed entries).

Member: hyaluronan synthase (EC 2.4.1.212). Genes: ENSNMLG00000005197.1 (A0A8C6SLP5)
  [hyaluronan](n) + UDP-N-acetyl-alpha-D-glucosamine = N-acetyl-beta-D-glucosaminyl-(1->4)-[hyaluronan](n) + UDP + H(+) [RHEA:20465]
  N-acetyl-beta-D-glucosaminyl-(1->4)-[hyaluronan](n) + UDP-alpha-D-glucuronate = [hyaluronan](n+1) + UDP + H(+) [RHEA:12528]
